# Butanoate metabolism - Micromonospora craniellae
KEGG pathway mcra00650
Organism: Micromonospora craniellae (Prokaryotes > Bacteria > Actinomycetota > Micromonospora)
The steps and any description are KEGG's general ones. This genome's genes are matched to them by orthology.
Class: Metabolism > Carbohydrate metabolism

## GABA (gamma-Aminobutyrate) shunt (module M00027, partly present)
(1) L-Glutamate => 4-Aminobutanoate. Reaction R00261. No gene is listed for this step.
(2) 4-Aminobutanoate <=> Succinate semialdehyde. 4-Aminobutanoate + 2-Oxoglutarate <=> Succinate semialdehyde + L-Glutamate (R01648, EC 2.6.1.19). Catalysed by 4-aminobutyrate aminotransferase: ID554_25230; 4-aminobutyrate aminotransferase / (S)-3-amino-2-methylpropionate transaminase / 5-aminovalerate transaminase: gabT (ID554_07970), ID554_00315.
(3) Succinate semialdehyde => Succinate. Succinate semialdehyde + NAD+ + H2O <=> Succinate + NADH + H+ (R00713, EC 1.2.1.16). Catalysed by succinate-semialdehyde dehydrogenase / glutarate-semialdehyde dehydrogenase: ID554_02860, ID554_20845, ID554_30090. Alternatively: Succinate semialdehyde + NADP+ + H2O <=> Succinate + NADPH + H+ (R00714, EC 1.2.1.16, 1.2.1.79). Catalysed by succinate-semialdehyde dehydrogenase / glutarate-semialdehyde dehydrogenase: ID554_02860, ID554_20845, ID554_30090.

## Further reactions
- Acetyl-CoA <=> Acetoacetyl-CoA. 2 Acetyl-CoA <=> CoA + Acetoacetyl-CoA (R00238, EC 2.3.1.9). Catalysed by acetyl-CoA C-acetyltransferase: ID554_08280, ID554_14695, ID554_20890, ID554_27910.
- (S)-3-Hydroxy-3-methylglutaryl-CoA => Acetoacetate + Acetyl-CoA. (S)-3-Hydroxy-3-methylglutaryl-CoA <=> Acetyl-CoA + Acetoacetate (R01360, EC 4.1.3.4). Catalysed by hydroxymethylglutaryl-CoA lyase: ID554_00460, ID554_14005.
- Acetoacetate => Acetoacetyl-CoA. ATP + Acetoacetate + CoA <=> AMP + Diphosphate + Acetoacetyl-CoA (R01357, EC 6.2.1.16). Catalysed by acetoacetyl-CoA synthetase: ID554_08100.
- Succinate <=> Fumarate. Quinone + Succinate <=> Hydroquinone + Fumarate (R02164, EC 1.3.5.1). Catalysed by succinate dehydrogenase flavoprotein subunit: ID554_02950, ID554_19925; succinate dehydrogenase iron-sulfur subunit: ID554_02955, ID554_19920; succinate dehydrogenase cytochrome b subunit: ID554_02945.
- Pyruvate => (S)-2-Acetolactate. (S)-2-Acetolactate + CO2 <=> 2 Pyruvate (R00226, EC 2.2.1.6). Catalysed by acetolactate synthase I/II/III large subunit: ID554_05455, ID554_28825, ID554_00310, ID554_30950; acetolactate synthase I/III small subunit: ilvN (ID554_05450).
- Pyruvate => Acetyl-CoA. 2 Reduced ferredoxin + Acetyl-CoA + CO2 + 2 H+ <=> 2 Oxidized ferredoxin + Pyruvate + CoA (R01196, EC 1.2.7.11). Catalysed by 2-oxoglutarate/2-oxoacid ferredoxin oxidoreductase subunit alpha: ID554_09450; 2-oxoglutarate/2-oxoacid ferredoxin oxidoreductase subunit beta: ID554_09455.
- Butanal => Butanoyl-CoA. Butanal + CoA + NAD+ <=> Butanoyl-CoA + NADH + H+ (R01172, EC 1.2.1.10). Catalysed by acetaldehyde dehydrogenase: ID554_06980, ID554_07040, ID554_21665, ID554_30900.
- Crotonoyl-CoA <=> (S)-3-Hydroxybutanoyl-CoA. (S)-3-Hydroxybutanoyl-CoA <=> Crotonoyl-CoA + H2O (R03026, EC 4.2.1.150, 4.2.1.17). Catalysed by enoyl-CoA hydratase: ID554_00580, ID554_05625; short-chain-enoyl-CoA hydratase: ID554_14810.
- (S)-3-Hydroxybutanoyl-CoA <=> Acetoacetyl-CoA. (S)-3-Hydroxybutanoyl-CoA + NADP+ <=> Acetoacetyl-CoA + NADPH + H+ (R01976, EC 1.1.1.157). Catalysed by 3-hydroxybutyryl-CoA dehydrogenase: ID554_14805, ID554_20810, ID554_20855.
- Vinylacetyl-CoA <=> Crotonoyl-CoA (R03031, EC 5.3.3.3). Catalysed by 4-hydroxybutyryl-CoA dehydratase / vinylacetyl-CoA-Delta-isomerase: ID554_30515.
- 4-Hydroxybutyryl-CoA <=> Crotonoyl-CoA. 4-Hydroxybutyryl-CoA <=> Crotonoyl-CoA + H2O (R10782, EC 4.2.1.120). Catalysed by 4-hydroxybutyryl-CoA dehydratase / vinylacetyl-CoA-Delta-isomerase: ID554_30515.
